AGORA2 Paraclostridium bifermentans SU1074NT: Vitamin B2 metabolism
Organism: Paraclostridium bifermentans SU1074NT
9 reactions and 8 genes.
Reactions are grouped by the subsystem they have in other AGORA2 strains.

1. 3,4-Dihydroxy-2-butanone-4-phosphate synthase (DB4PS), EC 4.1.99.12
   D-ribulose 5-phosphate(2-) => 3,4-dihydroxy-2-butanone 4-phosphate + Formate + H+  (cytoplasm)
   Genes: Paraclostridium_bifermentans_SU1074NT__.RAST.CDS.691 and Paraclostridium_bifermentans_SU1074NT__.RAST.CDS.691

2. riboflavin synthase (RBFSa), EC 2.5.1.9
   4-(1-D-Ribitylamino)-5-aminouracil + 3,4-dihydroxy-2-butanone 4-phosphate => 6,7-Dimethyl-8-(1-D-ribityl)lumazine + 2 H2O + phosphate  (cytoplasm)
   Genes: Paraclostridium_bifermentans_SU1074NT__.RAST.CDS.690

3. riboflavin synthase (RBFSb), EC 2.5.1.9
   2 6,7-Dimethyl-8-(1-D-ribityl)lumazine => 4-(1-D-Ribitylamino)-5-aminouracil + Riboflavin  (cytoplasm)
   Genes: Paraclostridium_bifermentans_SU1074NT__.RAST.CDS.692

4. Riboflavin Kinase (RBFK), EC 2.7.1.26
   ATP + Riboflavin => ADP + FMN + H+  (cytoplasm)
   Genes: Paraclostridium_bifermentans_SU1074NT__.RAST.CDS.1309 and Paraclostridium_bifermentans_SU1074NT__.RAST.CDS.1309

5. FMN Adenylyltransferase (FMNAT), EC 2.7.7.2
   ATP + FMN + H+ => FAD + Diphosphate  (cytoplasm)
   Genes: Paraclostridium_bifermentans_SU1074NT__.RAST.CDS.1309 and Paraclostridium_bifermentans_SU1074NT__.RAST.CDS.1309

6. GTP cyclohydrolase II (GTPCII), EC 3.5.4.25
   GTP + 3 H2O => 2,5-Diamino-6-hydroxy-4-(5-phosphoribosylamino)-pyrimidine + Formate + 2 H+ + Diphosphate  (cytoplasm)
   Genes: Paraclostridium_bifermentans_SU1074NT__.RAST.CDS.691

7. diaminohydroxyphosphoribosylaminopyrimidine deaminase (DHPPDA), EC 3.5.4.26
   2,5-Diamino-6-hydroxy-4-(5-phosphoribosylamino)-pyrimidine + H2O + H+ => 5-Amino-6-(5-phosphoribosylamino)uracil + Ammonium  (cytoplasm)
   Genes: Paraclostridium_bifermentans_SU1074NT__.RAST.CDS.693 and Paraclostridium_bifermentans_SU1074NT__.RAST.CDS.693

8. 5-amino-6-(5-phosphoribosylamino)uracil reductase (APRAUR), EC 1.1.1.193
   5-Amino-6-(5-phosphoribosylamino)uracil + H+ + NADPH => 5-Amino-6-(5-phosphoribitylamino)uracil + NADP+  (cytoplasm)
   Genes: Paraclostridium_bifermentans_SU1074NT__.RAST.CDS.693

9. GTP diphosphokinase (GTPDPK), EC 2.7.6.5
   ATP + GTP => AMP + Guanosine 3-diphosphate 5-triphosphate + H+  (cytoplasm)
   Genes: Paraclostridium_bifermentans_SU1074NT__.RAST.CDS.2924 or Paraclostridium_bifermentans_SU1074NT__.RAST.CDS.2791 or Paraclostridium_bifermentans_SU1074NT__.RAST.CDS.1136